Various types of N-glycan biosynthesis - Apaloderma vittatum (bar-tailed trogon)
KEGG pathway avit00513
Organism: Apaloderma vittatum (bar-tailed trogon) (Eukaryotes > Animals > Birds > other Telluraves)
The steps and any description are KEGG's general ones. This genome's genes are matched to them by orthology.
Only part of this genome's gene assignments is listed here.
Class: Metabolism > Glycan biosynthesis and metabolism

Reactions
- (Glc)3 (GlcNAc)2 (Man)9 (PP-Dol)1 + Protein asparagine => Dolichyl diphosphate + (Glc)3 (GlcNAc)2 (Man)9 (Asn)1. Protein asparagine + G00008 <=> Dolichyl diphosphate + G00009 (R05976, EC 2.4.99.18). Catalysed by dolichyl-diphosphooligosaccharide---protein glycosyltransferase: STT3A (104272634), STT3B (104272724); dolichyl-diphosphooligosaccharide---protein glycosyltransferase subunit 1 (ribophorin I): RPN1 (104270019); dolichyl-diphosphooligosaccharide---protein glycosyltransferase subunit 2 (ribophorin II): RPN2 (104279318); dolichyl-diphosphooligosaccharide---protein glycosyltransferase subunit DAD1/OST2: DAD1 (104277094); dolichyl-diphosphooligosaccharide---protein glycosyltransferase subunit DDOST/WBP1: DDOST (104277791); dolichyl-diphosphooligosaccharide---protein glycosyltransferase subunit MAGT1/TUSC3: 104268681, MAGT1 (104271209); oligosaccharyltransferase complex subunit OSTC: OSTC (104269262).
- (GlcNAc)2 (Man)9 (Asn)1 => (GlcNAc)2 (Man)8 (Asn)1. H2O + G00011 <=> D-Mannose + G10694 (R06722, EC 3.2.1.209). Catalysed by endoplasmic reticulum Man9GlcNAc2 1,2-alpha-mannosidase: MAN1B1 (104271161).
- (GlcNAc)2 (Man)8 (Asn)1 => (GlcNAc)2 (Man)5 (Asn)1. G10694 + 3 H2O <=> G00012 + 3 D-Mannose (R12479, EC 3.2.1.113). Catalysed by mannosyl-oligosaccharide alpha-1,2-mannosidase: MAN1C1 (104277310), 104280472.
- (GlcNAc)3 (Man)5 (Asn)1 => (GlcNAc)3 (Man)3 (Asn)1. G00013 + 2 H2O <=> G00014 + 2 alpha-D-Mannose (R05984, EC 3.2.1.114). Catalysed by alpha-mannosidase II: 104279066.
- (GlcNAc)3 (Man)3 (Asn)1 => (GlcNAc)4 (Man)3 (Asn)1. UDP-N-acetyl-D-glucosamine + G00014 <=> UDP + G00015 (R05985, EC 2.4.1.143). Catalysed by alpha-1,6-mannosyl-glycoprotein beta-1,2-N-acetylglucosaminyltransferase: MGAT2 (104269239).
- Core fucose => (Gal)2 (GlcNAc)4 (LFuc)1 (Man)3 (Asn)1. 2 UDP-D-galactose + Core fucose <=> 2 UDP + G00017 (R05989, EC 2.4.1.38). Catalysed by beta-1,4-galactosyltransferase 1: 104277655; beta-1,4-galactosyltransferase 2: 104279104; beta-1,4-galactosyltransferase 3: B4GALT3 (104278919).
- (Gal)1 (GlcNAc)3 (LFuc)1 (Man)3 (Asn)1 => (Gal)1 (GlcNAc)2 (LFuc)1 (Man)3 (Asn)1. G13057 + H2O <=> N-Acetyl-D-glucosamine + G13058 (R09323, EC 3.2.1.52). Catalysed by hexosaminidase: HEXD (104276750).
- UDP-N-acetyl-D-glucosamine + N-Acetyl-D-glucosaminyldiphosphodolichol <=> UDP + N,N'-Chitobiosyldiphosphodolichol (R05970, EC 2.4.1.141). Catalysed by beta-1,4-N-acetylglucosaminyltransferase: 104271736; beta-1,4-N-acetylglucosaminyltransferase: ALG14 (104269160).
- GDP-D-mannose + N,N'-Chitobiosyldiphosphodolichol <=> GDP + G00003 (R05972, EC 2.4.1.142). Catalysed by beta-1,4-mannosyltransferase: 104268026.
- GDP-D-mannose + G00003 <=> GDP + G00004 (R05973, EC 2.4.1.132). Catalysed by alpha-1,3/alpha-1,6-mannosyltransferase: ALG2 (104267967).
- UDP-N-acetyl-D-glucosamine + G00015 <=> UDP + G00020 (R05987, EC 2.4.1.145). Catalysed by alpha-1,3-mannosylglycoprotein beta-1,4-N-acetylglucosaminyltransferase A/B: MGAT4A (104272178), 104273107, MGAT4B (104273793).
- G00005 + GDP-D-mannose <=> G10526 + GDP (R06127, EC 2.4.1.131). Catalysed by alpha-1,2-mannosyltransferase: ALG11 (104277883).
- G10526 + GDP-D-mannose <=> G00006 + GDP (R06128, EC 2.4.1.131). Catalysed by alpha-1,2-mannosyltransferase: ALG11.
- GDP-D-mannose + G00004 <=> GDP + G00005 (R06238, EC 2.4.1.257). Catalysed by alpha-1,3/alpha-1,6-mannosyltransferase: ALG2.
- Dolichyl phosphate D-mannose + G00006 <=> Dolichyl phosphate + G10595 (R06258, EC 2.4.1.258). Catalysed by alpha-1,3-mannosyltransferase: ALG3 (104277069).
- Dolichyl phosphate D-mannose + G10596 <=> Dolichyl phosphate + G10597 (R06260, EC 2.4.1.260). Catalysed by alpha-1,6-mannosyltransferase: ALG12 (104267597).
- Dolichyl phosphate D-mannose + G10597 <=> Dolichyl phosphate + G00007 (R06261, EC 2.4.1.261). Catalysed by alpha-1,2-mannosyltransferase: ALG9 (104277248).

Interactions and regulation (reference wiring, genes placed by orthology)
- MAN1B1 is linked to MAN1C1/104280472 [MAN1A_C] (relation type not given).
- 104279066 [MAN2] is linked to MGAT2 (relation type not given).

Other genes on the map
- ST3GAL3 (104275933): CMP-N-acetylneuraminate-beta-1,4-galactoside alpha-2,3-sialyltransferase [K00781; EC 2.4.3.6]
- B4GALNT3 (104276245): beta-1,4-N-acetylgalactosaminyltransferase 3 [K09656; EC 2.4.1.244]
- CHST8 (104269897): carbohydrate 4-sulfotransferase 8 [K09672; EC 2.8.2.-]
- 104269807: carbohydrate 4-sulfotransferase 9 [K09673; EC 2.8.2.-]
- HEXA (104267667): beta-hexosaminidase subunit alpha [K12373; EC 3.2.1.52]
- HEXB (104268004): beta-hexosaminidase subunit beta [K12373; EC 3.2.1.52]
- MGAT4C (104271804): alpha-1,3-mannosylglycoprotein beta-1,4-N-acetylglucosaminyltransferase C [K13748; EC 2.4.1.201, 2.4.1.145]
- 104277772: alpha-1,3-mannosylglycoprotein beta-1,4-N-acetylglucosaminyltransferase C [K13748; EC 2.4.1.201, 2.4.1.145]

Modules complete in this genome
- N-glycosylation by oligosaccharyltransferase (M00072)
